Citric Acid Cycle in Gemmobacter aquatilis DSM 3857
Subsystem of EMBL GEMs Gemmobacter aquatilis DSM 3857, a genome-scale metabolic model of Gemmobacter aquatilis DSM 3857. It holds 11 reactions and 11 genes.
The model file names no subsystems; reactions are grouped by the subsystem or pathway that their identifiers have in BiGG, VMH, KEGG or MetaCyc, so a group may be only a fragment of its pathway.

1. Oxoglutarate dehydrogenase (dihydrolipoamide S-succinyltransferase) (AKGDb), EC 2.3.1.61
   CoA + S Succinyldihydrolipoamide => Succinyl-CoA + Dihydrolipoamide  (cytosol)
   Genes: WP_091303414.1

2. Succinyl-CoA synthetase (ADP-forming) (SUCOAS), EC 6.2.1.5
   ATP + CoA + Succinate <=> ADP + Phosphate + Succinyl-CoA  (cytosol)
   Genes: WP_091302759.1 and WP_091302761.1

3. Fumarase (FUM), EC 4.2.1.2
   Fumarate + H2O <=> L-Malate  (cytosol)
   Genes: WP_091300573.1

4. Malate dehydrogenase (MDH), EC 1.1.1.37
   L-Malate + NAD+ <=> H+ + NADH + Oxaloacetate  (cytosol)
   Genes: WP_091302753.1

5. Citrate synthase (CS), EC 2.3.3.3
   Acetyl-CoA + H2O + Oxaloacetate => Citrate + CoA + H+  (cytosol)
   Genes: WP_091299104.1

6. ATP-Citrate lyase (ACITL), EC 4.1.3.6
   ATP + Citrate + CoA => Acetyl-CoA + ADP + Oxaloacetate + Phosphate  (cytosol)
   Genes: WP_091303222.1 and WP_091303223.1

7. Aconitase (ACONT), EC 4.2.1.3
   Citrate <=> Isocitrate  (cytosol)
   Genes: WP_091298121.1

8. Aconitase (half-reaction B, Isocitrate hydro-lyase) (ACONTb), EC 4.2.1.3
   Cis-Aconitate + H2O <=> Isocitrate  (cytosol)
   Genes: WP_091298121.1

9. Isocitrate dehydrogenase (NADP) (ICDHyr), EC 1.1.1.42
   Isocitrate + NADP+ <=> 2-Oxoglutarate + CO2 + NADPH  (cytosol)
   Genes: WP_091300948.1

10. Aconitase (half-reaction A, Citrate hydro-lyase) (ACONTa), EC 4.2.1.3
   Citrate <=> Cis-Aconitate + H2O  (cytosol)
   Genes: WP_091298121.1

11. Succinate dehydrogenase (SUCD1), EC 1.3.5.1
   FADH2 + Fumarate => FAD + Succinate  (cytosol)
   Genes: WP_091301342.1

Genes: WP_091303222.1, WP_091303223.1, WP_091298121.1, WP_091303414.1, WP_091299104.1, WP_091300573.1, WP_091300948.1, WP_091302753.1, WP_091301342.1, WP_091302759.1, WP_091302761.1